# Ankrd34a
Organism: Rattus norvegicus (translated from human by orthology)
Identifier: Q5BJT1
Protein name: Ankyrin repeat domain-containing protein 34A

Regulation collected from pathway and interaction resources:
1. A0A0G2JSI8 regulates transcription of Ankrd34a [HTRIdb; PMID 20610535]
2. Foxp3 regulates transcription of Ankrd34a [HTRIdb; PMID 20554955]